Amino sugar and nucleotide sugar metabolism in Saccharomyces cerevisiae S288C
Subsystem of ecMitoYeast_batch (mitoYeast-GEM), a genome-scale metabolic model of Saccharomyces cerevisiae S288C. It holds 64 reactions and 26 genes.

- ATP + D-galactose + 1.2456e-05 holo_prot_P04385 -> ADP + alpha-D-galactose 1-phosphate + H+ in the cytoplasm. galactokinase (No1), encoded by GAL1 [YBR020W].
- alpha-D-galactose 1-phosphate + H+ + UTP + 7.716e-06 holo_prot_P08431 -> diphosphate + UDP-D-galactose in the cytoplasm. galactose-1-phosphate uridylyltransferase (No1), encoded by GAL7 [YBR018C].
- UDP-D-galactose + 6.8083e-06 holo_prot_P04397 -> UDP-D-glucose in the cytoplasm. UDPglucose 4-epimerase (reversible) (No1), encoded by GAL10 [YBR019C].
- UDP-D-glucose + 6.8083e-06 holo_prot_P04397 -> UDP-D-galactose in the cytoplasm. UDPglucose 4-epimerase (No1), encoded by GAL10 [YBR019C].
- D-glucose 1-phosphate + UDP-D-galactose + 7.716e-06 holo_prot_P08431 -> alpha-D-galactose 1-phosphate + UDP-D-glucose in the cytoplasm. UDPglucose--hexose-1-phosphate uridylyltransferase (reversible) (No1), encoded by GAL7 [YBR018C].
- alpha-D-galactose 1-phosphate + UDP-D-glucose + 7.716e-06 holo_prot_P08431 -> D-glucose 1-phosphate + UDP-D-galactose in the cytoplasm. UDPglucose--hexose-1-phosphate uridylyltransferase (No1), encoded by GAL7 [YBR018C].
- D-glucose 1-phosphate + H+ + UTP -> pmet_r_1084 in the cytoplasm. UTP-glucose-1-phosphate uridylyltransferase (arm), encoded by YHL012W or UGP1 [YKL035W].
- 2.9728e-06 holo_prot_P38709 + pmet_r_1084 -> diphosphate + UDP-D-glucose in the cytoplasm. UTP-glucose-1-phosphate uridylyltransferase (No1), encoded by YHL012W.
- diphosphate + UDP-D-glucose -> pmet_r_1084_REV in the cytoplasm. UTP-glucose-1-phosphate uridylyltransferase (reversible) (arm), encoded by YHL012W or UGP1 [YKL035W].
- 4.3745e-05 holo_prot_P38709 + pmet_r_1084_REV -> D-glucose 1-phosphate + H+ + UTP in the cytoplasm. UTP-glucose-1-phosphate uridylyltransferase (reversible) (No1), encoded by YHL012W.
- D-glucose 1-phosphate -> pmet_r_0888_REV in the cytoplasm. phosphoglucomutase (reversible) (arm), encoded by PGM2 [YMR105C] or PGM1 [YKL127W].
- 1.292e-06 holo_prot_P37012 + pmet_r_0888_REV -> D-glucose 6-phosphate in the cytoplasm. phosphoglucomutase (reversible) (No1), encoded by PGM2 [YMR105C].
- D-glucose 6-phosphate + 4.0552e-07 holo_prot_P12709 -> D-fructose 6-phosphate in the cytoplasm. glucose-6-phosphate isomerase (No1), encoded by PGI1 [YBR196C].
- D-fructose 6-phosphate + L-glutamine -> pmet_r_0477 in the cytoplasm. glutamine-fructose-6-phosphate transaminase (arm), encoded by YMR084W or GFA1 [YKL104C].
- 7.8247e-06 holo_prot_A2P2R3 + pmet_r_0477 -> alpha-D-glucosamine 6-phosphate + L-glutamate in the cytoplasm. glutamine-fructose-6-phosphate transaminase (No1), encoded by YMR084W.
- acetyl-CoA + alpha-D-glucosamine 6-phosphate + 7.3099e-06 holo_prot_P43577 -> CoA + H+ + N-acetyl-D-glucosamine 6-phosphate in the cytoplasm. N-acetylglucosamine-6-phosphate synthase (No1), encoded by GNA1 [YFL017C].
- N-acetyl-D-glucosamine 6-phosphate + 9.4482e-05 holo_prot_P38628 -> N-acetyl-alpha-D-glucosamine 1-phosphate in the cytoplasm. phosphoacetylglucosamine mutase (No1), encoded by PCM1 [YEL058W].
- H+ + N-acetyl-alpha-D-glucosamine 1-phosphate + UTP + 7.8691e-05 holo_prot_P43123 -> diphosphate + UDP-N-acetyl-alpha-D-glucosamine in the cytoplasm. UDP-N-acetylglucosamine diphosphorylase (No1), encoded by QRI1 [YDL103C].
- UDP-N-acetyl-alpha-D-glucosamine -> pmet_r_0272 in the cytoplasm. chitin synthase (arm), encoded by CHS3 [YBR023C] or CHS2 [YBR038W] or CHS1 [YNL192W].
- 6.8477e-07 holo_prot_P29465 + pmet_r_0272 -> chitin + H+ + UDP in the cytoplasm. chitin synthase (No1), encoded by CHS3 [YBR023C].
- chitin + H2O -> pmet_r_0271 in the cytoplasm. chitin deacetylase (arm), encoded by CDA1 [YLR307W] or CDA2 [YLR308W].
- 5.0272e-07 holo_prot_Q06702 [cytoplasm] + pmet_r_0271 [cytoplasm] -> acetate [cytoplasm] + chitosan [cell envelope] + H+ [cytoplasm]. chitin deacetylase (No1), encoded by CDA1 [YLR307W].
- 5.0272e-07 holo_prot_Q06703 [cytoplasm] + pmet_r_0271 [cytoplasm] -> acetate [cytoplasm] + chitosan [cell envelope] + H+ [cytoplasm]. chitin deacetylase (No2), encoded by CDA2 [YLR308W].
- 6.8477e-07 holo_prot_P14180 + pmet_r_0272 -> chitin + H+ + UDP in the cytoplasm. chitin synthase (No2), encoded by CHS2 [YBR038W].
- 6.8477e-07 holo_prot_P08004 + pmet_r_0272 -> chitin + H+ + UDP in the cytoplasm. chitin synthase (No3), encoded by CHS1 [YNL192W].
- diphosphate + UDP-N-acetyl-alpha-D-glucosamine + 3.3069e-05 holo_prot_P43123 -> H+ + N-acetyl-alpha-D-glucosamine 1-phosphate + UTP in the cytoplasm. UDP-N-acetylglucosamine diphosphorylase (reversible) (No1), encoded by QRI1 [YDL103C].
- N-acetyl-alpha-D-glucosamine 1-phosphate + 9.4482e-05 holo_prot_P38628 -> N-acetyl-D-glucosamine 6-phosphate in the cytoplasm. phosphoacetylglucosamine mutase (reversible) (No1), encoded by PCM1 [YEL058W].
- CoA + H+ + N-acetyl-D-glucosamine 6-phosphate + 7.3099e-06 holo_prot_P43577 -> acetyl-CoA + alpha-D-glucosamine 6-phosphate in the cytoplasm. N-acetylglucosamine-6-phosphate synthase (reversible) (No1), encoded by GNA1 [YFL017C].
- alpha-D-glucosamine 6-phosphate + 9.4482e-05 holo_prot_P38628 -> alpha-D-glucosamine 1-phosphate in the cytoplasm. phosphoglucosamine mutase (reversible) (No1), encoded by PCM1 [YEL058W].
- alpha-D-glucosamine 1-phosphate + 9.4482e-05 holo_prot_P38628 -> alpha-D-glucosamine 6-phosphate in the cytoplasm. phosphoglucosamine mutase (No1), encoded by PCM1 [YEL058W].
- 7.8247e-06 holo_prot_P14742 + pmet_r_0477 -> alpha-D-glucosamine 6-phosphate + L-glutamate in the cytoplasm. glutamine-fructose-6-phosphate transaminase (No2), encoded by GFA1 [YKL104C].
- D-fructose 6-phosphate + 4.0552e-07 holo_prot_P12709 -> D-glucose 6-phosphate in the cytoplasm. glucose-6-phosphate isomerase (reversible) (No1), encoded by PGI1 [YBR196C].
- D-glucose 6-phosphate -> pmet_r_0888 in the cytoplasm. phosphoglucomutase (arm), encoded by PGM2 [YMR105C] or PGM1 [YKL127W].
- 1.292e-06 holo_prot_P37012 + pmet_r_0888 -> D-glucose 1-phosphate in the cytoplasm. phosphoglucomutase (No1), encoded by PGM2 [YMR105C].
- 1.292e-06 holo_prot_P33401 + pmet_r_0888 -> D-glucose 1-phosphate in the cytoplasm. phosphoglucomutase (No2), encoded by PGM1 [YKL127W].
- D-fructose 6-phosphate + 1.9701e-06 holo_prot_P29952 -> D-mannose 6-phosphate in the cytoplasm. mannose-6-phosphate isomerase (reversible) (No1), encoded by PMI40 [YER003C].
- D-mannose 6-phosphate + 1.3889e-05 holo_prot_P29952 -> D-fructose 6-phosphate in the cytoplasm. mannose-6-phosphate isomerase (No1), encoded by PMI40 [YER003C].
- D-mannose 6-phosphate + 0.0003367 holo_prot_P07283 -> D-mannose 1-phosphate in the cytoplasm. phosphomannomutase (reversible) (No1), encoded by SEC53 [YFL045C].
- D-mannose 1-phosphate + GTP + H+ + 1.418e-06 holo_prot_P41940 -> diphosphate + GDP-alpha-D-mannose in the cytoplasm. mannose-1-phosphate guanylyltransferase (No1), encoded by PSA1 [YDL055C].
- D-mannose 1-phosphate + 6.3131e-05 holo_prot_P07283 -> D-mannose 6-phosphate in the cytoplasm. phosphomannomutase (No1), encoded by SEC53 [YFL045C].
- 1.292e-06 holo_prot_P33401 + pmet_r_0888_REV -> D-glucose 6-phosphate in the cytoplasm. phosphoglucomutase (reversible) (No2), encoded by PGM1 [YKL127W].
- 1.0288e-05 holo_prot_P32861 + pmet_r_1084_REV -> D-glucose 1-phosphate + H+ + UTP in the cytoplasm. UTP-glucose-1-phosphate uridylyltransferase (reversible) (No2), encoded by UGP1 [YKL035W].
- 1.0288e-05 holo_prot_P32861 + pmet_r_1084 -> diphosphate + UDP-D-glucose in the cytoplasm. UTP-glucose-1-phosphate uridylyltransferase (No2), encoded by UGP1 [YKL035W].
- ATP + D-fructose -> pmet_r_0533 in the cytoplasm. hexokinase (D-fructose:ATP) (arm), encoded by NGK1 [YLR446W] or HXK1 [YFR053C] or HXK2 [YGL253W].
- 4.4587e-06 holo_prot_Q06204 + pmet_r_0533 -> ADP + D-fructose 6-phosphate + H+ in the cytoplasm. hexokinase (D-fructose:ATP) (No1), encoded by NGK1 [YLR446W].
- 1.0138e-06 holo_prot_P04806 + pmet_r_0533 -> ADP + D-fructose 6-phosphate + H+ in the cytoplasm. hexokinase (D-fructose:ATP) (No2), encoded by HXK1 [YFR053C].
- 2.1924e-06 holo_prot_P04807 + pmet_r_0533 -> ADP + D-fructose 6-phosphate + H+ in the cytoplasm. hexokinase (D-fructose:ATP) (No3), encoded by HXK2 [YGL253W].
- ATP + D-glucose -> pmet_r_0534 in the cytoplasm. hexokinase (D-glucose:ATP) (arm), encoded by NGK1 [YLR446W] or GLK1 [YCL040W] or HXK1 [YFR053C] or HXK2 [YGL253W].
- 0.00016633 holo_prot_Q06204 + pmet_r_0534 -> ADP + D-glucose 6-phosphate + H+ in the cytoplasm. hexokinase (D-glucose:ATP) (No1), encoded by NGK1 [YLR446W].
- 1.0138e-06 holo_prot_P17709 + pmet_r_0534 -> ADP + D-glucose 6-phosphate + H+ in the cytoplasm. hexokinase (D-glucose:ATP) (No2), encoded by GLK1 [YCL040W].
- 1.0138e-06 holo_prot_P04806 + pmet_r_0534 -> ADP + D-glucose 6-phosphate + H+ in the cytoplasm. hexokinase (D-glucose:ATP) (No3), encoded by HXK1 [YFR053C].
- 2.1924e-06 holo_prot_P04807 + pmet_r_0534 -> ADP + D-glucose 6-phosphate + H+ in the cytoplasm. hexokinase (D-glucose:ATP) (No4), encoded by HXK2 [YGL253W].
- ATP + D-mannose -> pmet_r_0535 in the cytoplasm. hexokinase (D-mannose:ATP) (arm), encoded by NGK1 [YLR446W] or HXK1 [YFR053C] or HXK2 [YGL253W].
- 4.4587e-06 holo_prot_Q06204 + pmet_r_0535 -> ADP + D-mannose 6-phosphate + H+ in the cytoplasm. hexokinase (D-mannose:ATP) (No1), encoded by NGK1 [YLR446W].
- 1.0138e-06 holo_prot_P04806 + pmet_r_0535 -> ADP + D-mannose 6-phosphate + H+ in the cytoplasm. hexokinase (D-mannose:ATP) (No2), encoded by HXK1 [YFR053C].
- 2.1924e-06 holo_prot_P04807 + pmet_r_0535 -> ADP + D-mannose 6-phosphate + H+ in the cytoplasm. hexokinase (D-mannose:ATP) (No3), encoded by HXK2 [YGL253W].
- alpha-D-ribose 1-phosphate(2-) -> pmet_r_0907 in the cytoplasm. phosphopentomutase (arm), encoded by PGM1 [YKL127W] or PGM2 [YMR105C] or PRM15 [YMR278W].
- 1.292e-06 holo_prot_P33401 + pmet_r_0907 -> ribose-5-phosphate in the cytoplasm. phosphopentomutase (No1), encoded by PGM1 [YKL127W].
- ribose-5-phosphate -> pmet_r_0907_REV in the cytoplasm. phosphopentomutase (reversible) (arm), encoded by PGM1 [YKL127W] or PGM2 [YMR105C] or PRM15 [YMR278W].
- 1.292e-06 holo_prot_P33401 + pmet_r_0907_REV -> alpha-D-ribose 1-phosphate(2-) in the cytoplasm. phosphopentomutase (reversible) (No1), encoded by PGM1 [YKL127W].
- 1.292e-06 holo_prot_P37012 + pmet_r_0907_REV -> alpha-D-ribose 1-phosphate(2-) in the cytoplasm. phosphopentomutase (reversible) (No2), encoded by PGM2 [YMR105C].
- 1.6057e-06 holo_prot_Q03262 + pmet_r_0907_REV -> alpha-D-ribose 1-phosphate(2-) in the cytoplasm. phosphopentomutase (reversible) (No3), encoded by PRM15 [YMR278W].
- 1.292e-06 holo_prot_P37012 + pmet_r_0907 -> ribose-5-phosphate in the cytoplasm. phosphopentomutase (No2), encoded by PGM2 [YMR105C].
- 1.6057e-06 holo_prot_Q03262 + pmet_r_0907 -> ribose-5-phosphate in the cytoplasm. phosphopentomutase (No3), encoded by PRM15 [YMR278W].